Zpz_sc00888.1.g00090.1.sm.mk targets (part 8 of 18)
Zoysia pacifica, PlantRegMap

Genes with the motif in their promoter, continued:
Zpz_sc00667.1.g00040.1.sm.mk, Zpz_sc00667.1.g00070.1.am.mk, Zpz_sc00667.1.g00080.1.am.mk, Zpz_sc00668.1.g00030.1.sm.mkhc, Zpz_sc00668.1.g00050.1.am.mk, Zpz_sc00668.1.g00070.1.am.mkhc, Zpz_sc00668.1.g00090.1.sm.mkhc, Zpz_sc00668.1.g00100.1.sm.mkhc, Zpz_sc00668.1.g00110.1.sm.mkhc, Zpz_sc00668.1.g00150.1.sm.mkhc, Zpz_sc00669.1.g00030.1.sm.mkhc, Zpz_sc00669.1.g00050.1.es.mkhc, Zpz_sc00670.1.g00020.1.am.mk, Zpz_sc00670.1.g00030.1.sm.mk, Zpz_sc00670.1.g00130.1.sm.mkhc, Zpz_sc00670.1.g00180.1.sm.mkhc, Zpz_sc00670.1.g00220.1.am.mk, Zpz_sc00670.1.g00260.1.sm.mkhc, Zpz_sc00671.1.g00070.1.sm.mk, Zpz_sc00671.1.g00130.1.sm.mk, Zpz_sc00671.1.g00140.1.sm.mkhc, Zpz_sc00671.1.g00170.1.sm.mk, Zpz_sc00671.1.g00180.1.sm.mkhc, Zpz_sc00671.1.g00210.1.sm.mkhc, Zpz_sc00671.1.g00220.1.am.mk,
Zpz_sc00671.1.g00260.1.sm.mk, Zpz_sc00673.1.g00060.1.am.mk, Zpz_sc00673.1.g00110.1.sm.mkhc, Zpz_sc00674.1.g00020.1.sm.mk, Zpz_sc00675.1.g00040.1.am.mk, Zpz_sc00675.1.g00050.1.am.mk, Zpz_sc00675.1.g00090.1.sm.mk, Zpz_sc00675.1.g00130.1.am.mk, Zpz_sc00675.1.g00140.1.am.mk, Zpz_sc00675.1.g00150.1.sm.mk, Zpz_sc00675.1.g00170.1.sm.mkhc, Zpz_sc00675.1.g00200.1.sm.mk, Zpz_sc00675.1.g00230.1.sm.mkhc, Zpz_sc00676.1.g00030.1.sm.mk, Zpz_sc00676.1.g00050.1.am.mk, Zpz_sc00676.1.g00150.1.sm.mkhc, Zpz_sc00676.1.g00200.1.am.mk, Zpz_sc00676.1.g00240.1.am.mk, Zpz_sc00677.1.g00010.1.sm.mk, Zpz_sc00677.1.g00040.1.sm.mk, Zpz_sc00677.1.g00120.1.am.mk, Zpz_sc00677.1.g00130.1.sm.mk, Zpz_sc00680.1.g00040.1.am.mk, Zpz_sc00680.1.g00080.1.am.mk, Zpz_sc00680.1.g00090.1.sm.mkhc,
Zpz_sc00680.1.g00100.1.am.mk, Zpz_sc00680.1.g00110.1.sm.mkhc, Zpz_sc00680.1.g00160.1.sm.mkhc, Zpz_sc00681.1.g00040.1.sm.mkhc, Zpz_sc00682.1.g00120.1.sm.mkhc, Zpz_sc00682.1.g00140.1.sm.mk, Zpz_sc00683.1.g00010.1.sm.mkhc, Zpz_sc00683.1.g00070.1.am.mk, Zpz_sc00683.1.g00100.1.am.mk, Zpz_sc00684.1.g00030.1.am.mk, Zpz_sc00684.1.g00040.1.am.mkhc, Zpz_sc00684.1.g00140.1.am.mk, Zpz_sc00685.1.g00010.1.am.mk, Zpz_sc00685.1.g00040.1.sm.mk, Zpz_sc00685.1.g00050.1.am.mk, Zpz_sc00685.1.g00110.1.am.mk, Zpz_sc00686.1.g00120.1.sm.mkhc, Zpz_sc00686.1.g00190.1.am.mk, Zpz_sc00686.1.g00280.1.sm.mk, Zpz_sc00686.1.g00360.1.sm.mk, Zpz_sc00687.1.g00010.1.sm.mk, Zpz_sc00687.1.g00140.1.sm.mk, Zpz_sc00687.1.g00150.1.sm.mkhc, Zpz_sc00687.1.g00210.1.am.mk, Zpz_sc00687.1.g00230.1.am.mkhc,
Zpz_sc00687.1.g00290.1.am.mkhc, Zpz_sc00687.1.g00310.1.sm.mk, Zpz_sc00687.1.g00330.1.sm.mkhc, Zpz_sc00688.1.g00110.1.sm.mkhc, Zpz_sc00688.1.g00130.1.sm.mkhc, Zpz_sc00688.1.g00160.1.sm.mkhc, Zpz_sc00688.1.g00170.1.sm.mkhc, Zpz_sc00689.1.g00040.1.sm.mkhc, Zpz_sc00689.1.g00070.1.sm.mk, Zpz_sc00689.1.g00080.1.am.mk, Zpz_sc00689.1.g00100.1.sm.mk, Zpz_sc00690.1.g00040.1.am.mk, Zpz_sc00690.1.g00080.1.am.mk, Zpz_sc00690.1.g00150.1.am.mk, Zpz_sc00690.1.g00200.1.sm.mkhc, Zpz_sc00690.1.g00230.1.sm.mkhc, Zpz_sc00690.1.g00280.1.am.mk, Zpz_sc00691.1.g00020.1.am.mk, Zpz_sc00691.1.g00080.1.am.mk, Zpz_sc00691.1.g00100.1.sm.mkhc, Zpz_sc00691.1.g00150.1.am.mk, Zpz_sc00691.1.g00180.1.am.mkhc, Zpz_sc00692.1.g00030.1.am.mkhc, Zpz_sc00692.1.g00080.1.sm.mkhc, Zpz_sc00692.1.g00090.1.sm.mk,
Zpz_sc00693.1.g00080.1.sm.mkhc, Zpz_sc00693.1.g00090.1.am.mkhc, Zpz_sc00693.1.g00120.1.am.mk, Zpz_sc00694.1.g00010.1.sm.mkhc, Zpz_sc00694.1.g00020.1.am.mk, Zpz_sc00694.1.g00110.1.sm.mkhc, Zpz_sc00695.1.g00060.1.am.mk, Zpz_sc00695.1.g00100.1.sm.mkhc, Zpz_sc00695.1.g00170.1.am.mk, Zpz_sc00695.1.g00220.1.sm.mkhc, Zpz_sc00695.1.g00250.1.am.mk, Zpz_sc00695.1.g00260.1.am.mk, Zpz_sc00695.1.g00280.1.am.mkhc, Zpz_sc00695.1.g00290.1.am.mk, Zpz_sc00696.1.g00010.1.am.mk, Zpz_sc00696.1.g00090.1.sm.mk, Zpz_sc00697.1.g00020.1.sm.mk, Zpz_sc00697.1.g00100.1.sm.mk, Zpz_sc00697.1.g00110.1.am.mk, Zpz_sc00697.1.g00120.1.sm.mkhc, Zpz_sc00697.1.g00160.1.sm.mk, Zpz_sc00697.1.g00170.1.sm.mkhc, Zpz_sc00697.1.g00190.1.sm.mkhc, Zpz_sc00697.1.g00220.1.sm.mk, Zpz_sc00697.1.g00240.1.sm.mkhc,
Zpz_sc00697.1.g00280.1.sm.mkhc, Zpz_sc00697.1.g00290.1.sm.mkhc, Zpz_sc00697.1.g00390.1.sm.mk, Zpz_sc00697.1.g00410.1.sm.mkhc, Zpz_sc00697.1.g00420.1.sm.mkhc, Zpz_sc00698.1.g00080.1.sm.mkhc, Zpz_sc00699.1.g00070.1.am.mk, Zpz_sc00699.1.g00140.1.am.mk, Zpz_sc00699.1.g00150.1.sm.mk, Zpz_sc00699.1.g00180.1.am.mkhc, Zpz_sc00699.1.g00200.1.sm.mkhc, Zpz_sc00699.1.g00210.1.am.mkhc, Zpz_sc00699.1.g00260.1.am.mkhc, Zpz_sc00699.1.g00270.1.sm.mkhc, Zpz_sc00699.1.g00310.1.am.mk, Zpz_sc00699.1.g00370.1.sm.mk, Zpz_sc00699.1.g00390.1.am.mkhc, Zpz_sc00699.1.g00420.1.sm.mkhc, Zpz_sc00700.1.g00020.1.am.mkhc, Zpz_sc00700.1.g00110.1.am.mk, Zpz_sc00700.1.g00120.1.am.mk, Zpz_sc00700.1.g00190.1.am.mk, Zpz_sc00700.1.g00200.1.sm.mkhc, Zpz_sc00700.1.g00210.1.am.mk, Zpz_sc00700.1.g00290.1.am.mk,
Zpz_sc00700.1.g00300.1.sm.mk, Zpz_sc00701.1.g00010.1.am.mk, Zpz_sc00702.1.g00060.1.am.mk, Zpz_sc00702.1.g00070.1.sm.mkhc, Zpz_sc00702.1.g00090.1.sm.mkhc, Zpz_sc00702.1.g00100.1.am.mk, Zpz_sc00703.1.g00060.1.sm.mk, Zpz_sc00703.1.g00090.1.am.mk, Zpz_sc00703.1.g00100.1.am.mk, Zpz_sc00703.1.g00110.1.sm.mkhc, Zpz_sc00703.1.g00180.1.sm.mkhc, Zpz_sc00703.1.g00210.1.am.mk, Zpz_sc00703.1.g00270.1.am.mkhc, Zpz_sc00703.1.g00290.1.es.mkhc, Zpz_sc00704.1.g00060.1.sm.mkhc, Zpz_sc00704.1.g00090.1.am.mk, Zpz_sc00706.1.g00010.1.am.mk, Zpz_sc00706.1.g00020.1.am.mk, Zpz_sc00706.1.g00040.1.sm.mkhc, Zpz_sc00706.1.g00080.1.sm.mkhc, Zpz_sc00706.1.g00090.1.am.mk, Zpz_sc00706.1.g00120.1.sm.mk, Zpz_sc00706.1.g00190.1.sm.mkhc, Zpz_sc00707.1.g00060.1.sm.mkhc, Zpz_sc00707.1.g00080.1.sm.mk,
Zpz_sc00707.1.g00110.1.am.mk, Zpz_sc00707.1.g00150.1.sm.mkhc, Zpz_sc00707.1.g00250.1.am.mk, Zpz_sc00707.1.g00260.1.am.mk, Zpz_sc00708.1.g00020.1.sm.mkhc, Zpz_sc00708.1.g00060.1.sm.mk, Zpz_sc00708.1.g00100.1.sm.mkhc, Zpz_sc00708.1.g00160.1.am.mk, Zpz_sc00709.1.g00010.1.sm.mkhc, Zpz_sc00709.1.g00030.1.am.mk, Zpz_sc00709.1.g00050.1.am.mk, Zpz_sc00709.1.g00060.1.sm.mk, Zpz_sc00709.1.g00070.1.am.mk, Zpz_sc00709.1.g00150.1.sm.mkhc, Zpz_sc00709.1.g00210.1.am.mk, Zpz_sc00709.1.g00220.1.am.mk, Zpz_sc00709.1.g00230.1.sm.mk, Zpz_sc00709.1.g00240.1.sm.mkhc, Zpz_sc00709.1.g00260.1.sm.mk, Zpz_sc00710.1.g00060.1.am.mk, Zpz_sc00711.1.g00100.1.sm.mk, Zpz_sc00711.1.g00110.1.am.mk, Zpz_sc00711.1.g00120.1.am.mk, Zpz_sc00712.1.g00010.1.am.mk, Zpz_sc00712.1.g00050.1.am.mk,
Zpz_sc00712.1.g00060.1.am.mk, Zpz_sc00712.1.g00070.1.sm.mkhc, Zpz_sc00712.1.g00090.1.sm.mk, Zpz_sc00712.1.g00100.1.es.mkhc, Zpz_sc00712.1.g00150.1.sm.mkhc, Zpz_sc00712.1.g00170.1.sm.mkhc, Zpz_sc00712.1.g00220.1.sm.mkhc, Zpz_sc00712.1.g00230.1.sm.mkhc, Zpz_sc00712.1.g00280.1.sm.mk, Zpz_sc00712.1.g00290.1.sm.mkhc, Zpz_sc00713.1.g00010.1.sm.mk, Zpz_sc00713.1.g00060.1.am.mkhc, Zpz_sc00713.1.g00110.1.am.mk, Zpz_sc00713.1.g00120.1.sm.mkhc, Zpz_sc00713.1.g00130.1.am.mk, Zpz_sc00713.1.g00140.1.am.mk, Zpz_sc00713.1.g00150.1.am.mk, Zpz_sc00713.1.g00220.1.am.mk, Zpz_sc00713.1.g00230.1.am.mk, Zpz_sc00713.1.g00250.1.sm.mkhc, Zpz_sc00713.1.g00260.1.am.mk, Zpz_sc00713.1.g00270.1.am.mk, Zpz_sc00714.1.g00010.1.am.mkhc, Zpz_sc00714.1.g00030.1.am.mkhc, Zpz_sc00714.1.g00050.1.sm.mk,
Zpz_sc00714.1.g00120.1.sm.mk, Zpz_sc00714.1.g00180.1.am.mk, Zpz_sc00714.1.g00190.1.am.mkhc, Zpz_sc00714.1.g00200.1.am.mk, Zpz_sc00714.1.g00210.1.sm.mk, Zpz_sc00714.1.g00220.1.sm.mkhc, Zpz_sc00714.1.g00250.1.sm.mkhc, Zpz_sc00714.1.g00270.1.sm.mk, Zpz_sc00715.1.g00040.1.sm.mkhc, Zpz_sc00716.1.g00030.1.am.mkhc, Zpz_sc00716.1.g00040.1.sm.mk, Zpz_sc00716.1.g00150.1.sm.mkhc, Zpz_sc00717.1.g00030.1.am.mk, Zpz_sc00717.1.g00050.1.am.mk, Zpz_sc00717.1.g00060.1.sm.mkhc, Zpz_sc00717.1.g00090.1.sm.mkhc, Zpz_sc00717.1.g00130.1.sm.mkhc, Zpz_sc00717.1.g00190.1.am.mk, Zpz_sc00717.1.g00200.1.sm.mkhc, Zpz_sc00717.1.g00240.1.sm.mkhc, Zpz_sc00717.1.g00250.1.sm.mk, Zpz_sc00717.1.g00300.1.sm.mk, Zpz_sc00717.1.g00310.1.am.mk, Zpz_sc00717.1.g00350.1.am.mkhc, Zpz_sc00718.1.g00040.1.sm.mk,
Zpz_sc00719.1.g00020.1.am.mk, Zpz_sc00719.1.g00030.1.sm.mk, Zpz_sc00719.1.g00110.1.am.mk, Zpz_sc00719.1.g00130.1.sm.mkhc, Zpz_sc00719.1.g00150.1.am.mk, Zpz_sc00719.1.g00190.1.sm.mk, Zpz_sc00719.1.g00250.1.am.mk, Zpz_sc00720.1.g00020.1.am.mkhc, Zpz_sc00720.1.g00030.1.am.mk, Zpz_sc00720.1.g00060.1.am.mk, Zpz_sc00720.1.g00090.1.sm.mk, Zpz_sc00721.1.g00020.1.sm.mk, Zpz_sc00721.1.g00100.1.am.mk, Zpz_sc00721.1.g00140.1.sm.mkhc, Zpz_sc00721.1.g00160.1.sm.mk, Zpz_sc00721.1.g00270.1.sm.mkhc, Zpz_sc00721.1.g00290.1.am.mk, Zpz_sc00721.1.g00300.1.sm.mk, Zpz_sc00722.1.g00130.1.sm.mkhc, Zpz_sc00723.1.g00080.1.sm.mk, Zpz_sc00724.1.g00030.1.am.mk, Zpz_sc00724.1.g00040.1.am.mk, Zpz_sc00724.1.g00050.1.sm.mkhc, Zpz_sc00724.1.g00080.1.sm.mk, Zpz_sc00724.1.g00140.1.sm.mkhc,
Zpz_sc00725.1.g00050.1.am.mk, Zpz_sc00725.1.g00060.1.sm.mk, Zpz_sc00725.1.g00120.1.sm.mkhc, Zpz_sc00725.1.g00180.1.am.mk, Zpz_sc00725.1.g00270.1.am.mkhc, Zpz_sc00725.1.g00280.1.sm.mkhc, Zpz_sc00727.1.g00050.1.sm.mk, Zpz_sc00727.1.g00070.1.sm.mk, Zpz_sc00727.1.g00080.1.sm.mkhc, Zpz_sc00727.1.g00100.1.sm.mk, Zpz_sc00727.1.g00110.1.sm.mkhc, Zpz_sc00727.1.g00120.1.sm.mk, Zpz_sc00727.1.g00130.1.sm.mk, Zpz_sc00727.1.g00140.1.am.mk, Zpz_sc00727.1.g00180.1.sm.mkhc, Zpz_sc00727.1.g00200.1.sm.mkhc, Zpz_sc00728.1.g00070.1.am.mk, Zpz_sc00728.1.g00110.1.sm.mkhc, Zpz_sc00730.1.g00040.1.sm.mkhc, Zpz_sc00730.1.g00070.1.sm.mk, Zpz_sc00730.1.g00090.1.am.mkhc, Zpz_sc00730.1.g00100.1.am.mk, Zpz_sc00730.1.g00120.1.sm.mkhc, Zpz_sc00730.1.g00130.1.sm.mk, Zpz_sc00730.1.g00140.1.sm.mkhc,
Zpz_sc00730.1.g00170.1.am.mk, Zpz_sc00730.1.g00230.1.sm.mk, Zpz_sc00730.1.g00240.1.am.mk, Zpz_sc00730.1.g00250.1.am.mk, Zpz_sc00730.1.g00260.1.sm.mk, Zpz_sc00730.1.g00270.1.am.mk, Zpz_sc00731.1.g00050.1.am.mk, Zpz_sc00732.1.g00050.1.sm.mk, Zpz_sc00732.1.g00110.1.sm.mkhc, Zpz_sc00732.1.g00140.1.sm.mkhc, Zpz_sc00733.1.g00020.1.am.mk, Zpz_sc00733.1.g00110.1.sm.mkhc, Zpz_sc00733.1.g00180.1.sm.mkhc, Zpz_sc00733.1.g00200.1.am.mk, Zpz_sc00733.1.g00210.1.am.mk, Zpz_sc00733.1.g00230.1.am.mk, Zpz_sc00733.1.g00280.1.am.mk, Zpz_sc00734.1.g00020.1.sm.mkhc, Zpz_sc00734.1.g00030.1.am.mk, Zpz_sc00734.1.g00050.1.sm.mkhc, Zpz_sc00734.1.g00060.1.sm.mk, Zpz_sc00734.1.g00100.1.am.mkhc, Zpz_sc00734.1.g00120.1.sm.mkhc, Zpz_sc00734.1.g00130.1.am.mk, Zpz_sc00734.1.g00140.1.am.mk,
Zpz_sc00735.1.g00090.1.am.mk, Zpz_sc00735.1.g00120.1.sm.mkhc, Zpz_sc00735.1.g00190.1.am.mk, Zpz_sc00735.1.g00220.1.sm.mk, Zpz_sc00735.1.g00240.1.am.mk, Zpz_sc00735.1.g00270.1.sm.mkhc, Zpz_sc00736.1.g00050.1.es.mkhc, Zpz_sc00737.1.g00030.1.am.mk, Zpz_sc00737.1.g00070.1.am.mk, Zpz_sc00738.1.g00040.1.sm.mkhc, Zpz_sc00738.1.g00060.1.sm.mkhc, Zpz_sc00738.1.g00090.1.sm.mkhc, Zpz_sc00738.1.g00100.1.sm.mkhc, Zpz_sc00738.1.g00130.1.am.mk, Zpz_sc00738.1.g00140.1.am.mk, Zpz_sc00738.1.g00190.1.am.mk, Zpz_sc00740.1.g00230.1.am.mk, Zpz_sc00740.1.g00300.1.am.mk, Zpz_sc00740.1.g00340.1.sm.mkhc, Zpz_sc00741.1.g00030.1.sm.mkhc, Zpz_sc00744.1.g00120.1.sm.mkhc, Zpz_sc00744.1.g00140.1.sm.mk, Zpz_sc00744.1.g00150.1.am.mk, Zpz_sc00745.1.g00010.1.sm.mk, Zpz_sc00745.1.g00030.1.es.mkhc,
Zpz_sc00745.1.g00080.1.sm.mk, Zpz_sc00745.1.g00160.1.sm.mk, Zpz_sc00745.1.g00170.1.sm.mk, Zpz_sc00745.1.g00230.1.sm.mkhc, Zpz_sc00745.1.g00250.1.sm.mkhc, Zpz_sc00745.1.g00260.1.am.mkhc, Zpz_sc00746.1.g00010.1.am.mk, Zpz_sc00746.1.g00030.1.am.mk, Zpz_sc00746.1.g00070.1.sm.mkhc, Zpz_sc00746.1.g00130.1.sm.mkhc, Zpz_sc00746.1.g00140.1.am.mk, Zpz_sc00746.1.g00220.1.am.mk, Zpz_sc00746.1.g00240.1.am.mk, Zpz_sc00747.1.g00070.1.sm.mk, Zpz_sc00748.1.g00070.1.es.mkhc, Zpz_sc00749.1.g00080.1.am.mk, Zpz_sc00750.1.g00030.1.sm.mkhc, Zpz_sc00751.1.g00150.1.sm.mk, Zpz_sc00751.1.g00160.1.am.mk, Zpz_sc00752.1.g00060.1.sm.mkhc, Zpz_sc00753.1.g00010.1.sm.mk, Zpz_sc00753.1.g00020.1.sm.mk, Zpz_sc00755.1.g00020.1.sm.mk, Zpz_sc00756.1.g00030.1.am.mk, Zpz_sc00756.1.g00110.1.am.mk,
Zpz_sc00756.1.g00130.1.sm.mkhc, Zpz_sc00756.1.g00170.1.am.mk, Zpz_sc00756.1.g00180.1.am.mk, Zpz_sc00757.1.g00030.1.sm.mk, Zpz_sc00758.1.g00030.1.am.mk, Zpz_sc00758.1.g00120.1.am.mk, Zpz_sc00759.1.g00100.1.sm.mk, Zpz_sc00759.1.g00130.1.sm.mkhc, Zpz_sc00760.1.g00030.1.am.mk, Zpz_sc00760.1.g00040.1.sm.mk, Zpz_sc00760.1.g00110.1.sm.mkhc, Zpz_sc00760.1.g00150.1.am.mk, Zpz_sc00760.1.g00170.1.sm.mk, Zpz_sc00760.1.g00230.1.sm.mk, Zpz_sc00760.1.g00240.1.sm.mkhc, Zpz_sc00760.1.g00350.1.sm.mkhc, Zpz_sc00761.1.g00100.1.sm.mkhc, Zpz_sc00761.1.g00190.1.am.mk, Zpz_sc00762.1.g00020.1.am.mkhc, Zpz_sc00763.1.g00080.1.sm.mk, Zpz_sc00763.1.g00100.1.sm.mkhc, Zpz_sc00763.1.g00120.1.am.mk, Zpz_sc00763.1.g00160.1.sm.mk, Zpz_sc00763.1.g00180.1.sm.mkhc, Zpz_sc00763.1.g00190.1.sm.mk,
Zpz_sc00764.1.g00040.1.sm.mkhc, Zpz_sc00764.1.g00050.1.sm.mk, Zpz_sc00764.1.g00060.1.sm.mk, Zpz_sc00764.1.g00070.1.sm.mkhc, Zpz_sc00764.1.g00090.1.sm.mkhc, Zpz_sc00764.1.g00110.1.sm.mk, Zpz_sc00764.1.g00120.1.am.mk, Zpz_sc00764.1.g00190.1.am.mk, Zpz_sc00764.1.g00210.1.sm.mkhc, Zpz_sc00764.1.g00220.1.sm.mkhc, Zpz_sc00764.1.g00230.1.sm.mk, Zpz_sc00764.1.g00240.1.am.mk, Zpz_sc00764.1.g00260.1.sm.mk, Zpz_sc00764.1.g00300.1.am.mk, Zpz_sc00764.1.g00320.1.am.mk, Zpz_sc00765.1.g00080.1.es.mkhc, Zpz_sc00765.1.g00110.1.sm.mk, Zpz_sc00765.1.g00170.1.sm.mkhc, Zpz_sc00765.1.g00190.1.sm.mk, Zpz_sc00765.1.g00200.1.sm.mkhc, Zpz_sc00765.1.g00240.1.sm.mk, Zpz_sc00766.1.g00090.1.am.mk, Zpz_sc00766.1.g00150.1.am.mkhc, Zpz_sc00767.1.g00010.1.sm.mkhc, Zpz_sc00767.1.g00030.1.sm.mk,
Zpz_sc00767.1.g00040.1.am.mk, Zpz_sc00767.1.g00050.1.sm.mkhc, Zpz_sc00767.1.g00120.1.am.mk, Zpz_sc00767.1.g00140.1.sm.mk, Zpz_sc00768.1.g00010.1.am.mk, Zpz_sc00768.1.g00160.1.sm.mk, Zpz_sc00768.1.g00190.1.sm.mkhc, Zpz_sc00769.1.g00070.1.sm.mk, Zpz_sc00769.1.g00080.1.am.mk, Zpz_sc00769.1.g00170.1.sm.mkhc, Zpz_sc00770.1.g00010.1.am.mk, Zpz_sc00770.1.g00060.1.am.mk, Zpz_sc00770.1.g00090.1.sm.mk, Zpz_sc00770.1.g00110.1.sm.mk, Zpz_sc00771.1.g00120.1.sm.mk, Zpz_sc00771.1.g00190.1.sm.mk, Zpz_sc00772.1.g00010.1.am.mk, Zpz_sc00772.1.g00150.1.sm.mkhc, Zpz_sc00772.1.g00160.1.sm.mkhc, Zpz_sc00772.1.g00180.1.sm.mk, Zpz_sc00772.1.g00200.1.sm.mk, Zpz_sc00772.1.g00210.1.sm.mkhc, Zpz_sc00773.1.g00010.1.sm.mk, Zpz_sc00773.1.g00020.1.sm.mkhc, Zpz_sc00773.1.g00150.1.sm.mkhc,
Zpz_sc00774.1.g00010.1.am.mk, Zpz_sc00774.1.g00020.1.am.mk, Zpz_sc00774.1.g00060.1.sm.mkhc, Zpz_sc00774.1.g00100.1.am.mk, Zpz_sc00774.1.g00110.1.am.mk, Zpz_sc00774.1.g00160.1.sm.mkhc, Zpz_sc00774.1.g00210.1.am.mk, Zpz_sc00774.1.g00220.1.sm.mkhc, Zpz_sc00774.1.g00240.1.sm.mkhc, Zpz_sc00774.1.g00260.1.sm.mkhc, Zpz_sc00774.1.g00290.1.am.mk, Zpz_sc00774.1.g00300.1.am.mk, Zpz_sc00775.1.g00010.1.am.mk, Zpz_sc00775.1.g00020.1.am.mk, Zpz_sc00775.1.g00150.1.am.mkhc, Zpz_sc00775.1.g00190.1.sm.mkhc, Zpz_sc00777.1.g00010.1.sm.mk, Zpz_sc00777.1.g00030.1.sm.mk, Zpz_sc00777.1.g00040.1.sm.mkhc, Zpz_sc00777.1.g00130.1.sm.mkhc, Zpz_sc00777.1.g00310.1.sm.mkhc, Zpz_sc00778.1.g00010.1.am.mk, Zpz_sc00778.1.g00080.1.sm.mkhc, Zpz_sc00778.1.g00100.1.am.mk, Zpz_sc00778.1.g00110.1.sm.mk,
Zpz_sc00778.1.g00120.1.am.mk, Zpz_sc00778.1.g00140.1.sm.mkhc, Zpz_sc00778.1.g00210.1.am.mk, Zpz_sc00778.1.g00220.1.am.mk, Zpz_sc00779.1.g00050.1.am.mk, Zpz_sc00779.1.g00060.1.sm.mk, Zpz_sc00779.1.g00090.1.am.mkhc, Zpz_sc00779.1.g00100.1.sm.mkhc, Zpz_sc00779.1.g00120.1.sm.mk, Zpz_sc00779.1.g00130.1.am.mk, Zpz_sc00779.1.g00160.1.sm.mk, Zpz_sc00779.1.g00230.1.sm.mkhc, Zpz_sc00780.1.g00030.1.am.mk, Zpz_sc00780.1.g00060.1.sm.mk, Zpz_sc00780.1.g00070.1.am.mk, Zpz_sc00780.1.g00100.1.sm.mkhc, Zpz_sc00780.1.g00120.1.sm.mkhc, Zpz_sc00780.1.g00130.1.sm.mkhc, Zpz_sc00780.1.g00160.1.sm.mk, Zpz_sc00780.1.g00190.1.sm.mk, Zpz_sc00780.1.g00200.1.am.mk, Zpz_sc00780.1.g00210.1.am.mk, Zpz_sc00780.1.g00230.1.sm.mkhc, Zpz_sc00780.1.g00250.1.sm.mk, Zpz_sc00781.1.g00010.1.am.mk,
Zpz_sc00781.1.g00060.1.am.mk, Zpz_sc00781.1.g00070.1.am.mk, Zpz_sc00782.1.g00050.1.sm.mk, Zpz_sc00782.1.g00060.1.sm.mkhc, Zpz_sc00782.1.g00070.1.sm.mk, Zpz_sc00782.1.g00120.1.am.mk, Zpz_sc00782.1.g00140.1.sm.mkhc, Zpz_sc00782.1.g00190.1.am.mk, Zpz_sc00782.1.g00200.1.am.mk, Zpz_sc00782.1.g00210.1.sm.mkhc, Zpz_sc00782.1.g00220.1.am.mk, Zpz_sc00782.1.g00270.1.sm.mkhc, Zpz_sc00782.1.g00290.1.sm.mk, Zpz_sc00783.1.g00020.1.am.mk, Zpz_sc00783.1.g00030.1.sm.mk, Zpz_sc00783.1.g00050.1.am.mk, Zpz_sc00783.1.g00090.1.am.mk, Zpz_sc00783.1.g00140.1.sm.mkhc, Zpz_sc00783.1.g00190.1.am.mkhc, Zpz_sc00783.1.g00200.1.sm.mk, Zpz_sc00783.1.g00210.1.sm.mkhc, Zpz_sc00784.1.g00130.1.sm.mkhc, Zpz_sc00785.1.g00010.1.am.mk, Zpz_sc00785.1.g00030.1.sm.mkhc, Zpz_sc00785.1.g00070.1.sm.mk,
Zpz_sc00785.1.g00080.1.sm.mkhc, Zpz_sc00785.1.g00140.1.am.mk, Zpz_sc00785.1.g00180.1.am.mk, Zpz_sc00785.1.g00200.1.sm.mkhc, Zpz_sc00785.1.g00210.1.am.mk, Zpz_sc00785.1.g00220.1.am.mk, Zpz_sc00785.1.g00230.1.am.mk, Zpz_sc00786.1.g00010.1.am.mk, Zpz_sc00786.1.g00080.1.sm.mk, Zpz_sc00787.1.g00010.1.am.mk, Zpz_sc00787.1.g00050.1.am.mkhc, Zpz_sc00787.1.g00060.1.es.mkhc, Zpz_sc00787.1.g00070.1.am.mkhc, Zpz_sc00787.1.g00080.1.sm.mkhc, Zpz_sc00787.1.g00130.1.am.mk, Zpz_sc00788.1.g00010.1.sm.mk, Zpz_sc00788.1.g00030.1.sm.mkhc, Zpz_sc00788.1.g00050.1.sm.mk, Zpz_sc00788.1.g00100.1.am.mk, Zpz_sc00789.1.g00010.1.am.mk, Zpz_sc00789.1.g00070.1.sm.mk, Zpz_sc00789.1.g00080.1.am.mk, Zpz_sc00790.1.g00100.1.am.mk, Zpz_sc00790.1.g00120.1.am.mk, Zpz_sc00790.1.g00130.1.am.mk,
Zpz_sc00791.1.g00030.1.es.mkhc, Zpz_sc00791.1.g00050.1.am.mk, Zpz_sc00791.1.g00060.1.am.mk, Zpz_sc00791.1.g00070.1.sm.mkhc, Zpz_sc00791.1.g00080.1.sm.mkhc, Zpz_sc00791.1.g00100.1.am.mk, Zpz_sc00791.1.g00120.1.sm.mk, Zpz_sc00791.1.g00140.1.sm.mkhc, Zpz_sc00791.1.g00150.1.am.mk, Zpz_sc00792.1.g00010.1.am.mk, Zpz_sc00792.1.g00020.1.am.mk, Zpz_sc00792.1.g00040.1.sm.mk, Zpz_sc00792.1.g00050.1.am.mk, Zpz_sc00792.1.g00190.1.am.mk, Zpz_sc00792.1.g00220.1.am.mk, Zpz_sc00792.1.g00230.1.am.mkhc, Zpz_sc00793.1.g00010.1.am.mk, Zpz_sc00793.1.g00050.1.am.mk, Zpz_sc00793.1.g00140.1.sm.mk, Zpz_sc00793.1.g00170.1.sm.mkhc, Zpz_sc00793.1.g00220.1.am.mk, Zpz_sc00793.1.g00300.1.sm.mk, Zpz_sc00794.1.g00020.1.am.mk, Zpz_sc00794.1.g00060.1.sm.mkhc, Zpz_sc00794.1.g00070.1.am.mkhc,
Zpz_sc00794.1.g00220.1.sm.mkhc, Zpz_sc00794.1.g00230.1.am.mk, Zpz_sc00794.1.g00240.1.sm.mkhc, Zpz_sc00794.1.g00300.1.sm.mkhc, Zpz_sc00795.1.g00030.1.am.mk, Zpz_sc00795.1.g00050.1.am.mk, Zpz_sc00796.1.g00010.1.am.mk, Zpz_sc00796.1.g00060.1.sm.mk, Zpz_sc00796.1.g00080.1.sm.mkhc, Zpz_sc00796.1.g00120.1.sm.mk, Zpz_sc00796.1.g00130.1.sm.mkhc, Zpz_sc00796.1.g00160.1.am.mk, Zpz_sc00796.1.g00170.1.sm.mkhc, Zpz_sc00796.1.g00260.1.am.mkhc, Zpz_sc00797.1.g00010.1.am.mk, Zpz_sc00797.1.g00020.1.sm.mk, Zpz_sc00797.1.g00100.1.sm.mkhc, Zpz_sc00797.1.g00170.1.sm.mkhc, Zpz_sc00797.1.g00180.1.am.mk, Zpz_sc00797.1.g00200.1.sm.mkhc, Zpz_sc00797.1.g00250.1.sm.mkhc, Zpz_sc00797.1.g00310.1.sm.mk, Zpz_sc00798.1.g00060.1.sm.mk, Zpz_sc00798.1.g00070.1.am.mk, Zpz_sc00798.1.g00100.1.sm.mkhc,
Zpz_sc00798.1.g00110.1.sm.mk, Zpz_sc00798.1.g00140.1.am.mk, Zpz_sc00798.1.g00210.1.am.mk, Zpz_sc00798.1.g00240.1.sm.mk, Zpz_sc00799.1.g00030.1.sm.mk, Zpz_sc00799.1.g00130.1.sm.mkhc, Zpz_sc00800.1.g00010.1.am.mkhc, Zpz_sc00800.1.g00020.1.sm.mkhc, Zpz_sc00800.1.g00070.1.am.mk, Zpz_sc00800.1.g00080.1.am.mk, Zpz_sc00800.1.g00110.1.am.mk, Zpz_sc00800.1.g00130.1.am.mk, Zpz_sc00800.1.g00250.1.sm.mkhc, Zpz_sc00800.1.g00280.1.sm.mkhc, Zpz_sc00800.1.g00290.1.am.mk, Zpz_sc00800.1.g00320.1.sm.mkhc, Zpz_sc00800.1.g00340.1.sm.mkhc, Zpz_sc00801.1.g00060.1.am.mk, Zpz_sc00801.1.g00170.1.sm.mkhc, Zpz_sc00802.1.g00020.1.am.mk, Zpz_sc00802.1.g00030.1.am.mk, Zpz_sc00802.1.g00040.1.am.mk, Zpz_sc00802.1.g00130.1.sm.mk, Zpz_sc00802.1.g00150.1.sm.mkhc, Zpz_sc00802.1.g00160.1.am.mkhc,
Zpz_sc00802.1.g00220.1.am.mk, Zpz_sc00802.1.g00230.1.sm.mkhc, Zpz_sc00802.1.g00280.1.sm.mk, Zpz_sc00802.1.g00300.1.sm.mk, Zpz_sc00803.1.g00060.1.sm.mkhc, Zpz_sc00803.1.g00110.1.sm.mkhc, Zpz_sc00803.1.g00170.1.am.mk, Zpz_sc00803.1.g00180.1.sm.mkhc, Zpz_sc00804.1.g00040.1.sm.mkhc, Zpz_sc00804.1.g00120.1.sm.mk, Zpz_sc00804.1.g00180.1.sm.mkhc, Zpz_sc00804.1.g00230.1.sm.mkhc, Zpz_sc00804.1.g00310.1.sm.mkhc, Zpz_sc00805.1.g00060.1.sm.mkhc, Zpz_sc00805.1.g00070.1.sm.mk, Zpz_sc00805.1.g00120.1.am.mk, Zpz_sc00806.1.g00030.1.sm.mkhc, Zpz_sc00806.1.g00040.1.am.mkhc, Zpz_sc00807.1.g00100.1.sm.mk, Zpz_sc00807.1.g00130.1.sm.mk, Zpz_sc00808.1.g00080.1.am.mk, Zpz_sc00808.1.g00100.1.am.mk, Zpz_sc00809.1.g00040.1.es.mkhc, Zpz_sc00809.1.g00050.1.sm.mkhc, Zpz_sc00809.1.g00080.1.sm.mkhc,
Zpz_sc00809.1.g00110.1.am.mk, Zpz_sc00809.1.g00120.1.sm.mkhc, Zpz_sc00809.1.g00150.1.sm.mkhc, Zpz_sc00809.1.g00170.1.sm.mk, Zpz_sc00810.1.g00090.1.am.mk, Zpz_sc00811.1.g00150.1.sm.mk, Zpz_sc00811.1.g00220.1.sm.mkhc, Zpz_sc00811.1.g00260.1.am.mk, Zpz_sc00811.1.g00300.1.sm.mkhc, Zpz_sc00811.1.g00350.1.sm.mkhc, Zpz_sc00811.1.g00360.1.sm.mkhc, Zpz_sc00812.1.g00010.1.am.mk, Zpz_sc00812.1.g00020.1.am.mk, Zpz_sc00812.1.g00060.1.am.mk, Zpz_sc00812.1.g00150.1.am.mk, Zpz_sc00812.1.g00180.1.am.mk, Zpz_sc00812.1.g00220.1.sm.mk, Zpz_sc00812.1.g00230.1.sm.mk, Zpz_sc00812.1.g00250.1.am.mk, Zpz_sc00814.1.g00030.1.am.mk, Zpz_sc00814.1.g00100.1.sm.mkhc, Zpz_sc00814.1.g00110.1.sm.mkhc, Zpz_sc00814.1.g00120.1.sm.mk, Zpz_sc00814.1.g00130.1.sm.mkhc, Zpz_sc00814.1.g00150.1.sm.mkhc,
Zpz_sc00814.1.g00160.1.am.mkhc, Zpz_sc00815.1.g00070.1.sm.mkhc, Zpz_sc00815.1.g00090.1.sm.mkhc, Zpz_sc00815.1.g00100.1.am.mk, Zpz_sc00816.1.g00010.1.am.mk, Zpz_sc00816.1.g00020.1.sm.mkhc, Zpz_sc00816.1.g00030.1.sm.mk, Zpz_sc00816.1.g00040.1.am.mk, Zpz_sc00816.1.g00060.1.am.mk, Zpz_sc00816.1.g00070.1.sm.mk, Zpz_sc00816.1.g00180.1.am.mk, Zpz_sc00816.1.g00210.1.sm.mk, Zpz_sc00816.1.g00330.1.am.mk, Zpz_sc00817.1.g00140.1.sm.mkhc, Zpz_sc00817.1.g00160.1.sm.mk, Zpz_sc00817.1.g00190.1.sm.mk, Zpz_sc00817.1.g00200.1.sm.mkhc, Zpz_sc00817.1.g00220.1.am.mkhc, Zpz_sc00817.1.g00230.1.sm.mkhc, Zpz_sc00817.1.g00240.1.am.mk, Zpz_sc00817.1.g00250.1.sm.mkhc, Zpz_sc00817.1.g00260.1.am.mk, Zpz_sc00817.1.g00270.1.am.mk, Zpz_sc00817.1.g00280.1.sm.mk, Zpz_sc00817.1.g00290.1.am.mk,
Zpz_sc00818.1.g00060.1.sm.mkhc, Zpz_sc00818.1.g00180.1.am.mk, Zpz_sc00818.1.g00200.1.sm.mkhc, Zpz_sc00818.1.g00220.1.sm.mk, Zpz_sc00818.1.g00250.1.sm.mkhc, Zpz_sc00819.1.g00090.1.sm.mkhc, Zpz_sc00820.1.g00060.1.am.mk, Zpz_sc00820.1.g00080.1.sm.mkhc, Zpz_sc00820.1.g00160.1.sm.mk, Zpz_sc00820.1.g00170.1.sm.mk, Zpz_sc00820.1.g00180.1.sm.mkhc, Zpz_sc00821.1.g00030.1.sm.mk, Zpz_sc00821.1.g00060.1.am.mkhc, Zpz_sc00821.1.g00110.1.sm.mkhc, Zpz_sc00821.1.g00120.1.am.mk, Zpz_sc00822.1.g00020.1.sm.mk, Zpz_sc00822.1.g00040.1.sm.mkhc, Zpz_sc00822.1.g00110.1.am.mkhc, Zpz_sc00823.1.g00090.1.am.mk, Zpz_sc00823.1.g00140.1.sm.mk, Zpz_sc00823.1.g00200.1.sm.mk, Zpz_sc00823.1.g00210.1.sm.mkhc, Zpz_sc00825.1.g00010.1.am.mk, Zpz_sc00825.1.g00090.1.am.mk, Zpz_sc00826.1.g00010.1.sm.mk,
Zpz_sc00826.1.g00070.1.am.mk, Zpz_sc00826.1.g00110.1.am.mk, Zpz_sc00827.1.g00050.1.am.mk, Zpz_sc00829.1.g00020.1.am.mk, Zpz_sc00829.1.g00110.1.sm.mkhc, Zpz_sc00829.1.g00120.1.sm.mkhc, Zpz_sc00829.1.g00130.1.sm.mkhc, Zpz_sc00829.1.g00240.1.sm.mkhc, Zpz_sc00830.1.g00040.1.sm.mkhc, Zpz_sc00830.1.g00080.1.sm.mkhc, Zpz_sc00830.1.g00090.1.am.mk, Zpz_sc00830.1.g00120.1.sm.mk, Zpz_sc00831.1.g00020.1.am.mk, Zpz_sc00831.1.g00060.1.sm.mkhc, Zpz_sc00831.1.g00170.1.sm.mk, Zpz_sc00831.1.g00200.1.am.mk, Zpz_sc00831.1.g00240.1.sm.mk, Zpz_sc00831.1.g00250.1.sm.mk, Zpz_sc00831.1.g00260.1.sm.mkhc, Zpz_sc00831.1.g00300.1.am.mk, Zpz_sc00833.1.g00010.1.am.mk, Zpz_sc00833.1.g00070.1.am.mk, Zpz_sc00833.1.g00080.1.am.mk, Zpz_sc00834.1.g00020.1.sm.mk, Zpz_sc00834.1.g00030.1.sm.mk,
Zpz_sc00834.1.g00040.1.sm.mkhc, Zpz_sc00834.1.g00050.1.am.mk, Zpz_sc00834.1.g00060.1.am.mkhc, Zpz_sc00834.1.g00120.1.sm.mk, Zpz_sc00834.1.g00130.1.am.mk, Zpz_sc00834.1.g00150.1.sm.mkhc, Zpz_sc00834.1.g00170.1.am.mkhc, Zpz_sc00835.1.g00060.1.sm.mkhc, Zpz_sc00835.1.g00140.1.am.mk, Zpz_sc00835.1.g00190.1.sm.mkhc, Zpz_sc00835.1.g00200.1.am.mk, Zpz_sc00835.1.g00210.1.sm.mk, Zpz_sc00835.1.g00270.1.am.mk, Zpz_sc00835.1.g00280.1.am.mk, Zpz_sc00836.1.g00010.1.am.mk, Zpz_sc00836.1.g00020.1.am.mk, Zpz_sc00836.1.g00030.1.sm.mkhc, Zpz_sc00836.1.g00050.1.am.mk, Zpz_sc00836.1.g00100.1.sm.mkhc, Zpz_sc00836.1.g00110.1.sm.mk, Zpz_sc00836.1.g00130.1.sm.mkhc, Zpz_sc00836.1.g00140.1.sm.mkhc, Zpz_sc00836.1.g00170.1.am.mk, Zpz_sc00837.1.g00050.1.sm.mk, Zpz_sc00838.1.g00010.1.sm.mk,
Zpz_sc00838.1.g00020.1.sm.mkhc, Zpz_sc00838.1.g00060.1.sm.mkhc, Zpz_sc00838.1.g00080.1.sm.mk, Zpz_sc00838.1.g00090.1.sm.mk, Zpz_sc00838.1.g00120.1.am.mk, Zpz_sc00838.1.g00130.1.am.mk, Zpz_sc00838.1.g00190.1.sm.mkhc, Zpz_sc00838.1.g00200.1.sm.mkhc, Zpz_sc00838.1.g00220.1.am.mk, Zpz_sc00838.1.g00240.1.am.mk, Zpz_sc00838.1.g00260.1.sm.mkhc, Zpz_sc00838.1.g00270.1.sm.mkhc, Zpz_sc00838.1.g00310.1.am.mk, Zpz_sc00838.1.g00320.1.sm.mkhc, Zpz_sc00838.1.g00330.1.sm.mk, Zpz_sc00839.1.g00020.1.sm.mkhc, Zpz_sc00839.1.g00030.1.sm.mkhc, Zpz_sc00839.1.g00040.1.am.mk, Zpz_sc00839.1.g00050.1.am.mkhc, Zpz_sc00839.1.g00080.1.sm.mk, Zpz_sc00839.1.g00090.1.sm.mk, Zpz_sc00839.1.g00100.1.sm.mk, Zpz_sc00839.1.g00120.1.am.mk, Zpz_sc00839.1.g00130.1.sm.mkhc, Zpz_sc00840.1.g00010.1.sm.mk,
Zpz_sc00840.1.g00030.1.sm.mk, Zpz_sc00840.1.g00070.1.am.mk, Zpz_sc00841.1.g00020.1.sm.mkhc, Zpz_sc00841.1.g00070.1.sm.mkhc, Zpz_sc00841.1.g00120.1.sm.mkhc, Zpz_sc00841.1.g00160.1.sm.mkhc, Zpz_sc00841.1.g00220.1.sm.mk, Zpz_sc00841.1.g00240.1.sm.mkhc, Zpz_sc00842.1.g00010.1.am.mkhc, Zpz_sc00842.1.g00060.1.am.mkhc, Zpz_sc00842.1.g00080.1.am.mkhc, Zpz_sc00842.1.g00120.1.am.mk, Zpz_sc00842.1.g00130.1.sm.mkhc, Zpz_sc00843.1.g00010.1.sm.mk, Zpz_sc00843.1.g00090.1.sm.mk, Zpz_sc00843.1.g00110.1.sm.mkhc, Zpz_sc00843.1.g00130.1.am.mk, Zpz_sc00843.1.g00160.1.am.mk, Zpz_sc00843.1.g00240.1.am.mkhc, Zpz_sc00843.1.g00270.1.am.mkhc, Zpz_sc00844.1.g00020.1.sm.mkhc, Zpz_sc00844.1.g00060.1.am.mk, Zpz_sc00844.1.g00070.1.am.mkhc, Zpz_sc00844.1.g00150.1.sm.mkhc, Zpz_sc00844.1.g00170.1.sm.mkhc,
Zpz_sc00844.1.g00180.1.es.mkhc, Zpz_sc00844.1.g00230.1.am.mkhc, Zpz_sc00844.1.g00240.1.sm.mkhc, Zpz_sc00845.1.g00100.1.sm.mkhc, Zpz_sc00845.1.g00130.1.am.mk, Zpz_sc00845.1.g00140.1.sm.mk, Zpz_sc00845.1.g00170.1.sm.mk, Zpz_sc00845.1.g00220.1.sm.mkhc, Zpz_sc00845.1.g00290.1.sm.mk, Zpz_sc00845.1.g00340.1.sm.mk, Zpz_sc00846.1.g00020.1.sm.mk, Zpz_sc00846.1.g00060.1.am.mk, Zpz_sc00846.1.g00100.1.am.mk, Zpz_sc00846.1.g00110.1.sm.mk, Zpz_sc00847.1.g00040.1.am.mkhc, Zpz_sc00847.1.g00050.1.sm.mkhc, Zpz_sc00847.1.g00080.1.sm.mkhc, Zpz_sc00847.1.g00090.1.am.mk, Zpz_sc00847.1.g00110.1.sm.mkhc, Zpz_sc00847.1.g00150.1.am.mk, Zpz_sc00849.1.g00020.1.sm.mkhc, Zpz_sc00849.1.g00040.1.sm.mk, Zpz_sc00849.1.g00080.1.am.mk, Zpz_sc00849.1.g00130.1.sm.mk, Zpz_sc00850.1.g00010.1.sm.mkhc
